Protein export - Shewanella denitrificans
KEGG pathway sdn03060
Organism: Shewanella denitrificans (Prokaryotes > Bacteria > other Gammaproteobacteria > Shewanella)
Genes are placed on KEGG's reference pathway by orthology. The organism may not use every step.
Class: Genetic Information Processing > Folding, sorting and degradation

The protein export is the active transport of proteins from the cytoplasm to the exterior of the cell, or to the periplasmic compartment in Gram-negative bacteria. The sec dependent pathway is the general protein export system that transports newly synthesized proteins into or across the cell membrane. The translocation channel is formed from a conserved trimeric membrane protein complex, called the Sec61/SecY complex. The twin-arginine translocation (Tat) pathway is another protein transport system that transports folded proteins in bacteria, archaea, and chloroplasts. Many Tat systems comprise three functionally different membrane proteins, TatA, TatB, and TatC, but TatA and TatE seem to have overlapping functions, with TatA having by far the more important role.

## Genes
Sden_0190: protein translocase subunit secY/sec61 alpha [K03076]
Sden_0157: protein translocase subunit secE/sec61 gamma [K03073]
Sden_1004: protein translocase subunit secG [K03075]
Sden_1403: protein-export membrane protein SecD [K03072]
Sden_1404: protein translocase subunit secF [K03074]
Sden_1402: protein translocase subunit yajC [K03210]
Sden_3775: protein translocase subunit yidC [K03217]
Sden_0363: protein translocase subunit secA [K03070; EC 7.4.2.8]
Sden_3696: protein translocase subunit secB [K03071]
Sden_2755: signal recognition particle subunit FFH/SRP54 (srp54) [K03106; EC 3.6.5.4]
ffs (Sden_R0083): SRP RNA; RNA component of signal recognition particle [K01983]
Sden_3505: signal recognition particle-docking protein FtsY [K03110]
Sden_0458: twin-arginine translocation protein, TatA/E family [K03116]
Sden_0457: twin-arginine translocation protein TatB [K03117]
Sden_0456: Sec-independent protein translocase TatC [K03118]
Sden_2462: signal peptidase I. Serine peptidase. MEROPS family S26A [K03100; EC 3.4.21.89]
Sden_2767: signal peptidase I. Serine peptidase. MEROPS family S26A [K03100; EC 3.4.21.89]
Sden_2722: signal peptidase II. Aspartic peptidase. MEROPS family A08 [K03101; EC 3.4.23.36]
